Glutathione biosynthesis in Acromyrmex insinuator

Class: Sulfur metabolism. Proteins placed by automatic annotation (unreviewed entries).

Sub-pathway: glutathione from L-cysteine and L-glutamate
Step 1 of 2: glutamate--cysteine ligase (EC 6.3.2.2). Genes: Gclc (G6Z75_0001257, A0A836E7H8)
  L-cysteine + L-glutamate + ATP = gamma-L-glutamyl-L-cysteine + ADP + phosphate + H(+) [RHEA:13285]
Step 2 of 2: glutathione synthase (EC 6.3.2.3). Genes: Gss_1 (G6Z75_0002159, A0A836EAB7), Gss_0 (G6Z75_0009240, A0A836JLA1)
  gamma-L-glutamyl-L-cysteine + glycine + ATP = glutathione + ADP + phosphate + H(+) [RHEA:13557]

Not placed at a step:
Other members. Genes: Gclm (G6Z75_0003357, A0A836EHZ9)
